L-alanine degradation via dehydrogenase pathway in Nocardioides marmorisolisilvae

Class: Amino-acid degradation. Proteins placed by automatic annotation (unreviewed entries).

Sub-pathway: NH(3) and pyruvate from L-alanine
Step 1 of 1: alanine dehydrogenase (EC 1.4.1.1). Genes: ald (EFL95_09755, A0A3N0DUI2)
  L-alanine + NAD(+) + H2O = pyruvate + NH4(+) + NADH + H(+) [RHEA:18405]
